Pathway: Glycine, serine and threonine metabolism - Belliella baltica
KEGG pathway bbd00260
Organism: Belliella baltica (Prokaryotes > Bacteria > Bacteroidota > Belliella)
Projected from a reference pathway through KEGG orthologs, so not all of it need apply to this organism.
Class: Metabolism > Amino acid metabolism

Serine is derived from 3-phospho-D-glycerate, an intermediate of glycolysis, and glycine is derived from serine. Threonine is an essential amino acid, which animals cannot synthesize. In bacteria and plants, threonine is derived from aspartate.

Threonine biosynthesis, aspartate => homoserine => threonine (module M00018, complete in this genome)
1) L-Aspartate => 4-Phospho-L-aspartate. ATP + L-Aspartate <=> ADP + 4-Phospho-L-aspartate (R00480, EC 2.7.2.4). Catalysed by aspartate kinase: Belba_1151, Belba_1601; bifunctional aspartokinase / homoserine dehydrogenase 1: Belba_1350.
2) 4-Phospho-L-aspartate => L-Aspartate 4-semialdehyde. L-Aspartate 4-semialdehyde + Orthophosphate + NADP+ <=> 4-Phospho-L-aspartate + NADPH + H+ (R02291, EC 1.2.1.11). Catalysed by aspartate-semialdehyde dehydrogenase: Belba_0743.
3) L-Aspartate 4-semialdehyde <=> L-Homoserine. L-Homoserine + NAD+ <=> L-Aspartate 4-semialdehyde + NADH + H+ (R01773, EC 1.1.1.3). Catalysed by homoserine dehydrogenase: Belba_3576; bifunctional aspartokinase / homoserine dehydrogenase 1: Belba_1350. Alternatively: L-Homoserine + NADP+ <=> L-Aspartate 4-semialdehyde + NADPH + H+ (R01775, EC 1.1.1.3). Catalysed by homoserine dehydrogenase: Belba_3576; bifunctional aspartokinase / homoserine dehydrogenase 1: Belba_1350.
4) L-Homoserine => O-Phospho-L-homoserine. ATP + L-Homoserine <=> ADP + O-Phospho-L-homoserine (R01771, EC 2.7.1.39). Catalysed by homoserine kinase: Belba_1349.
5) O-Phospho-L-homoserine => L-Threonine. O-Phospho-L-homoserine + H2O <=> L-Threonine + Orthophosphate (R01466, EC 4.2.3.1). Catalysed by threonine synthase: Belba_1348.

Glycine cleavage system (module M00621, complete in this genome)
1) Glycine + Lipoylprotein <=> [Protein]-S8-aminomethyldihydrolipoyllysine + CO2 (R03425, EC 1.4.4.2). Catalysed by glycine cleavage system P protein (glycine dehydrogenase): Belba_1549.
2) [Protein]-S8-aminomethyldihydrolipoyllysine + Tetrahydrofolate <=> Dihydrolipoylprotein + 5,10-Methylenetetrahydrofolate + Ammonia (R04125, EC 2.1.2.10). Catalysed by glycine cleavage system T protein (aminomethyltransferase): Belba_1969.
3) Dihydrolipoylprotein => Lipoylprotein. Dihydrolipoylprotein + NAD+ <=> Lipoylprotein + NADH + H+ (R03815, EC 1.8.1.4). Catalysed by dihydrolipoyl dehydrogenase: Belba_1343, Belba_1843.
4) From the substrate of step 2: Glycine + Tetrahydrofolate => Ammonia + 5,10-Methylenetetrahydrofolate. Glycine + Tetrahydrofolate + NAD+ <=> 5,10-Methylenetetrahydrofolate + Ammonia + CO2 + NADH + H+ (R01221, EC 1.4.1.27). Catalysed by glycine cleavage system P protein (glycine dehydrogenase): Belba_1549; dihydrolipoyl dehydrogenase: Belba_1343, Belba_1843; glycine cleavage system T protein (aminomethyltransferase): Belba_1969; glycine cleavage system H protein: Belba_0116.

Cysteine biosynthesis, homocysteine + serine => cysteine (module M00338, complete in this genome)
1) L-Serine + L-Homocysteine => L-Cystathionine. L-Serine + L-Homocysteine <=> L-Cystathionine + H2O (R01290, EC 4.2.1.22). Catalysed by cystathionine beta-synthase: Belba_3728.
2) L-Cystathionine <=> L-Cysteine. L-Cystathionine + H2O <=> L-Cysteine + Ammonia + 2-Oxobutanoate (R01001, EC 4.4.1.1). Catalysed by cystathionine gamma-lyase: Belba_3638.

Serine biosynthesis, glycerate-3P => serine (module M00020, partly present)
1) 3-Phospho-D-glycerate <=> 3-Phosphonooxypyruvate. 3-Phospho-D-glycerate + NAD+ <=> 3-Phosphonooxypyruvate + NADH + H+ (R01513, EC 1.1.1.95). Catalysed by D-3-phosphoglycerate dehydrogenase / 2-oxoglutarate reductase: Belba_3032, Belba_3372.
2) 3-Phosphonooxypyruvate <=> O-Phospho-L-serine. O-Phospho-L-serine + 2-Oxoglutarate <=> 3-Phosphonooxypyruvate + L-Glutamate (R04173, EC 2.6.1.52). Catalysed by phosphoserine aminotransferase: Belba_0512.
3) O-Phospho-L-serine => L-Serine. Reaction R00582. No gene is listed for this step.

Further reactions
Glycine <=> L-Serine. 5,10-Methylenetetrahydrofolate + Glycine + H2O <=> Tetrahydrofolate + L-Serine (R00945, EC 2.1.2.1). Catalysed by glycine hydroxymethyltransferase: Belba_1192.
L-Serine => Pyruvate. L-Serine <=> Pyruvate + Ammonia (R00220, EC 4.3.1.17, 4.3.1.19). Catalysed by L-serine dehydratase: Belba_1545, Belba_2118; threonine dehydratase: Belba_1456.
L-Threonine <=> Glycine. L-Threonine <=> Glycine + Acetaldehyde (R00751, EC 4.1.2.48). Catalysed by threonine aldolase: Belba_1850.
Glycine <=> L-2-Amino-3-oxobutanoic acid. Acetyl-CoA + Glycine <=> CoA + L-2-Amino-3-oxobutanoic acid (R00371, EC 2.3.1.29). Catalysed by glycine C-acetyltransferase: Belba_0162, Belba_2111.
Glycine <=> L-Allothreonine. L-Allothreonine <=> Glycine + Acetaldehyde (R06171, EC 4.1.2.48). Catalysed by threonine aldolase: Belba_1850.
L-Allothreonine => L-2-Amino-3-oxobutanoic acid. L-Allothreonine + NADP+ <=> L-2-Amino-3-oxobutanoic acid + NADPH + H+ (R10851, EC 1.1.1.381). Catalysed by 3-hydroxy acid dehydrogenase / malonic semialdehyde reductase: Belba_0735.
L-Threonine => 2-Oxobutanoate. L-Threonine <=> 2-Oxobutanoate + Ammonia (R00996, EC 4.3.1.19). Catalysed by threonine dehydratase: Belba_1456.
L-Serine => L-Cysteine. L-Serine + Hydrogen sulfide <=> L-Cysteine + H2O (R00891, EC 4.2.1.22). Catalysed by cystathionine beta-synthase: Belba_3728.
L-Serine => Phosphatidylserine. CDP-diacylglycerol + L-Serine <=> CMP + Phosphatidylserine (R01800, EC 2.7.8.8). Catalysed by CDP-diacylglycerol---serine O-phosphatidyltransferase: Belba_0123.
L-Serine => L-Tryptophan. L-Serine + Indoleglycerol phosphate <=> L-Tryptophan + D-Glyceraldehyde 3-phosphate + H2O (R02722, EC 4.2.1.20). Catalysed by tryptophan synthase alpha chain: Belba_3405; tryptophan synthase beta chain: Belba_3406.
D-Glycerate <=> Hydroxypyruvate. D-Glycerate + NAD+ <=> Hydroxypyruvate + NADH + H+ (R01388, EC 1.1.1.81). Catalysed by glyoxylate/hydroxypyruvate reductase: Belba_3029.
D-Glycerate <=> Hydroxypyruvate. D-Glycerate + NADP+ <=> Hydroxypyruvate + NADPH + H+ (R01392, EC 1.1.1.79, 1.1.1.81). Catalysed by glyoxylate/hydroxypyruvate reductase: Belba_3029.
D-Glycerate => 2-Phospho-D-glycerate. D-Glycerate + ATP <=> 2-Phospho-D-glycerate + ADP (R08572, EC 2.7.1.165). Catalysed by glycerate 2-kinase: Belba_2627.
2-Phospho-D-glycerate <=> 3-Phospho-D-glycerate (R01518, EC 5.4.2.12). Catalysed by 2,3-bisphosphoglycerate-independent phosphoglycerate mutase: Belba_1164.

Modules complete in this genome
Cysteine biosynthesis, homocysteine + serine => cysteine (M00338)
Threonine biosynthesis, aspartate => homoserine => threonine (M00018)
Glycine cleavage system (M00621)
